Pathway: Flavonoid biosynthesis - Populus alba (white poplar)
KEGG pathway palz00941
Organism: Populus alba (white poplar) (Eukaryotes > Plants > Eudicots > Willow family)
Genes are placed on KEGG's reference pathway by orthology. The organism may not use every step.
Class: Metabolism > Biosynthesis of other secondary metabolites

Flavonoids are a major class of plant secondary metabolites that serves a multitude of functions including pigments and antioxidant activity. Flavonoids are synthesized from phenylpropanoid derivatives by condensation with malonyl-CoA. For example, condensation of p-coumaroyl-CoA (C6-C3) with three malonyl-CoA (C3) molecules results in naringenin chalcone with a diphenylpropane (C6-C3-C6) unit, which is converted to naringenin with the flavone (2-phenylchromen-4-one) backbone by conjugate ring closure. These and further modifications yield a variety of structural forms including chalcones, flavanones, dihyroflavonols, and flavans, anthocyanins, flavones and flavonols, and isoflavonoids.

Flavonoid biosynthesis, naringenin => pelargonidin (module M00138, complete in this genome)
Step 1: Naringenin => Dihydrokaempferol. Naringenin + 2-Oxoglutarate + Oxygen <=> Dihydrokaempferol + Succinate + CO2 (R02444, EC 1.14.11.9). Catalysed by naringenin 3-dioxygenase: 118029845, 118029846, 118053245.
Step 2: Dihydrokaempferol => cis-3,4-Leucopelargonidin. cis-3,4-Leucopelargonidin + NADP+ <=> Dihydrokaempferol + NADPH + H+ (R03123, EC 1.1.1.219). Catalysed by bifunctional dihydroflavonol 4-reductase/flavanone 4-reductase: 118052800, 118062127.
Step 3: cis-3,4-Leucopelargonidin => Pelargonidin. cis-3,4-Leucopelargonidin + 2-Oxoglutarate + Oxygen <=> Pelargonidin + Succinate + CO2 + 2 H2O (R04276, EC 1.14.20.4). Catalysed by anthocyanidin synthase: 118028545, 118033651.

Flavanone biosynthesis, p-coumaroyl-CoA => liquiritigenin (module M00940, partly present)
Step 1: p-Coumaroyl-CoA => Isoliquiritigenin. p-Coumaroyl-CoA + 3 Malonyl-CoA + NADPH + H+ <=> Isoliquiritigenin + 4 CoA + 3 CO2 + NADP+ + H2O (R06568, EC 2.3.1.170). Catalysed by chalcone synthase: 118029373, 118041789, 118054210, 118054544, 118054545, 118054546, 118061441, 118061446.
Step 2: Isoliquiritigenin <=> Liquiritigenin (R06556, EC 5.5.1.6). Catalysed by chalcone isomerase: 118028916, 118034701, 118059901.

Further reactions
Naringenin => Eriodictyol. Naringenin + [Reduced NADPH---hemoprotein reductase] + Oxygen <=> Eriodictyol + [Oxidized NADPH---hemoprotein reductase] + H2O (R02442, EC 1.14.14.81, 1.14.14.82). Catalysed by flavonoid 3'-monooxygenase: 118047241; flavonoid 3',5'-hydroxylase: 118027605, 118055534.
Luteolin => Tricetin. Luteolin + [Reduced NADPH---hemoprotein reductase] + Oxygen <=> Tricetin + [Oxidized NADPH---hemoprotein reductase] + H2O (R10260, EC 1.14.14.81). Catalysed by flavonoid 3',5'-hydroxylase: 118027605, 118055534.
Eriodictyol => Taxifolin. Eriodictyol + 2-Oxoglutarate + Oxygen <=> Taxifolin + Succinate + CO2 (R03640, EC 1.14.11.9). Catalysed by naringenin 3-dioxygenase: 118029845, 118029846, 118053245.
Taxifolin => Quercetin. Taxifolin + 2-Oxoglutarate + Oxygen <=> Quercetin + Succinate + CO2 + H2O (R02160, EC 1.14.20.6). Catalysed by flavonol synthase: 118041763, 118050782, 118050795, 118051939, 118058366.
Quercetin => Myricetin. Quercetin + [Reduced NADPH---hemoprotein reductase] + Oxygen <=> Myricetin + [Oxidized NADPH---hemoprotein reductase] + H2O (R10258, EC 1.14.14.81). Catalysed by flavonoid 3',5'-hydroxylase: 118027605, 118055534.
Taxifolin => Leucocyanidin. Leucocyanidin + NADP+ <=> Taxifolin + NADPH + H+ (R03636, EC 1.1.1.219). Catalysed by bifunctional dihydroflavonol 4-reductase/flavanone 4-reductase: 118052800, 118062127.
Leucocyanidin => Cyanidin. Cyanidin + Succinate + CO2 + 2 H2O <=> Leucocyanidin + 2-Oxoglutarate + Oxygen + H+ (R05036, EC 1.14.20.4). Catalysed by anthocyanidin synthase: 118028545, 118033651.
Cyanidin => (-)-Epicatechin. (-)-Epicatechin + 2 NADP+ <=> Cyanidin + 2 NADPH + H+ (R06542, EC 1.3.1.77). Catalysed by anthocyanidin reductase: 118042818.
Leucocyanidin => Taxifolin. Leucocyanidin + 2-Oxoglutarate + Oxygen <=> Taxifolin + Succinate + CO2 + H2O (R05723, EC 1.14.20.4). Catalysed by anthocyanidin synthase: 118028545, 118033651.
Taxifolin => Dihydromyricetin. Taxifolin + [Reduced NADPH---hemoprotein reductase] + Oxygen <=> Dihydromyricetin + [Oxidized NADPH---hemoprotein reductase] + H2O (R03639, EC 1.14.14.81). Catalysed by flavonoid 3',5'-hydroxylase: 118027605, 118055534.
Dihydromyricetin => Leucodelphinidin. Leucodelphinidin + NADP+ <=> Dihydromyricetin + NADPH + H+ (R05038, EC 1.1.1.219). Catalysed by bifunctional dihydroflavonol 4-reductase/flavanone 4-reductase: 118052800, 118062127.
Leucodelphinidin => Delphinidin. Delphinidin + Succinate + CO2 + 2 H2O <=> Leucodelphinidin + 2-Oxoglutarate + Oxygen + H+ (R05037, EC 1.14.20.4). Catalysed by anthocyanidin synthase: 118028545, 118033651.
Delphinidin => (-)-Epigallocatechin. (-)-Epigallocatechin + 2 NADP+ <=> Delphinidin + 2 NADPH + H+ (R06543, EC 1.3.1.77). Catalysed by anthocyanidin reductase: 118042818.
Leucodelphinidin => (+)-Gallocatechin. Leucodelphinidin + NADPH + H+ <=> (+)-Gallocatechin + NADP+ + H2O (R06533, EC 1.17.1.3). Catalysed by leucoanthocyanidin reductase: 118037319, 118039969, 118047583.
Dihydromyricetin => Myricetin. Dihydromyricetin + 2-Oxoglutarate + Oxygen <=> Myricetin + Succinate + CO2 + H2O (R06539, EC 1.14.20.6). Catalysed by flavonol synthase: 118041763, 118050782, 118050795, 118051939, 118058366.
Leucocyanidin => (+)-Catechin. Leucocyanidin + NADPH + H+ <=> (+)-Catechin + NADP+ + H2O (R06532, EC 1.17.1.3). Catalysed by leucoanthocyanidin reductase: 118037319, 118039969, 118047583.
Eriodictyol => Luteoforol. Luteoforol + NADP+ <=> Eriodictyol + NADPH + H+ (R04901, EC 1.1.1.234). Catalysed by bifunctional dihydroflavonol 4-reductase/flavanone 4-reductase: 118052800, 118062127.
Eriodictyol => Pentahydroxyflavanone. Eriodictyol + [Reduced NADPH---hemoprotein reductase] + Oxygen <=> Pentahydroxyflavanone + [Oxidized NADPH---hemoprotein reductase] + H2O (R04902, EC 1.14.14.81). Catalysed by flavonoid 3',5'-hydroxylase: 118027605, 118055534.
Pentahydroxyflavanone => Dihydromyricetin. Pentahydroxyflavanone + 2-Oxoglutarate + Oxygen <=> Dihydromyricetin + Succinate + CO2 (R05039, EC 1.14.11.9). Catalysed by naringenin 3-dioxygenase: 118029845, 118029846, 118053245.
Eriodictyol => Luteolin. Eriodictyol + [Reduced NADPH---hemoprotein reductase] + Oxygen <=> Luteolin + [Oxidized NADPH---hemoprotein reductase] + 2 H2O (R12279, EC 1.14.19.76). Catalysed by flavone synthase II: 118053247.
Apigenin => Luteolin. Apigenin + [Reduced NADPH---hemoprotein reductase] + Oxygen <=> Luteolin + [Oxidized NADPH---hemoprotein reductase] + H2O (R06537, EC 1.14.14.81, 1.14.14.82). Catalysed by flavonoid 3'-monooxygenase: 118047241; flavonoid 3',5'-hydroxylase: 118027605, 118055534.
Naringenin => Apiforol. Naringenin + NADPH + H+ <=> Apiforol + NADP+ (R06610, EC 1.1.1.234). Catalysed by bifunctional dihydroflavonol 4-reductase/flavanone 4-reductase: 118052800, 118062127.
Naringenin => Apigenin. Naringenin + [Reduced NADPH---hemoprotein reductase] + Oxygen <=> Apigenin + [Oxidized NADPH---hemoprotein reductase] + 2 H2O (R12278, EC 1.14.19.76). Catalysed by flavone synthase II: 118053247.
Dihydrokaempferol => Taxifolin. Dihydrokaempferol + [Reduced NADPH---hemoprotein reductase] + Oxygen <=> Taxifolin + [Oxidized NADPH---hemoprotein reductase] + H2O (R03124, EC 1.14.14.81, 1.14.14.82). Catalysed by flavonoid 3'-monooxygenase: 118047241; flavonoid 3',5'-hydroxylase: 118027605, 118055534.
Dihydrokaempferol => Kaempferol. Dihydrokaempferol + 2-Oxoglutarate + Oxygen <=> Kaempferol + Succinate + CO2 + H2O (R03126, EC 1.14.20.6). Catalysed by flavonol synthase: 118041763, 118050782, 118050795, 118051939, 118058366.
Kaempferol => Quercetin. Kaempferol + [Reduced NADPH---hemoprotein reductase] + Oxygen <=> Quercetin + [Oxidized NADPH---hemoprotein reductase] + H2O (R06538, EC 1.14.14.81, 1.14.14.82). Catalysed by flavonoid 3'-monooxygenase: 118047241; flavonoid 3',5'-hydroxylase: 118027605, 118055534.
cis-3,4-Leucopelargonidin => Dihydrokaempferol. cis-3,4-Leucopelargonidin + 2-Oxoglutarate + Oxygen <=> Dihydrokaempferol + Succinate + CO2 + H2O (R06540, EC 1.14.20.4). Catalysed by anthocyanidin synthase: 118028545, 118033651.
cis-3,4-Leucopelargonidin => Afzelechin. cis-3,4-Leucopelargonidin + NADPH + H+ <=> Afzelechin + NADP+ + H2O (R06615, EC 1.17.1.3). Catalysed by leucoanthocyanidin reductase: 118037319, 118039969, 118047583.
Pelargonidin => (-)-Epiafzelechin. (-)-Epiafzelechin + 2 NADP+ <=> Pelargonidin + 2 NADPH + H+ (R06541, EC 1.3.1.77). Catalysed by anthocyanidin reductase: 118042818.
p-Coumaroyl-CoA => Naringenin chalcone. p-Coumaroyl-CoA + 3 Malonyl-CoA <=> Naringenin chalcone + 4 CoA + 3 CO2 (R01613, EC 2.3.1.74). Catalysed by chalcone synthase: 118029373, 118041789, 118054210, 118054544, 118054545, 118054546, 118061441, 118061446.
Naringenin chalcone => Naringenin. Naringenin <=> Naringenin chalcone (R02446, EC 5.5.1.6). Catalysed by chalcone isomerase: 118028916, 118034701, 118059901.
p-Coumaroyl-CoA => 4-Coumaroylshikimate. p-Coumaroyl-CoA + Shikimate <=> CoA + 4-Coumaroylshikimate (R02416, EC 2.3.1.133). Catalysed by shikimate O-hydroxycinnamoyltransferase: 118030233, 118033504, 118034014, 118034341, 118034374, 118034380, 118043146, 118046175, 118046176, 118047552, 118047645, 118047646, 118047648, 118048835, 118048836, 118048923, 118053131, 118053604, 118054672, 118058446, 118060260, 118060261, 118060262, 118060268.
4-Coumaroylshikimate => 5-O-Caffeoylshikimic acid. 4-Coumaroylshikimate + [Reduced NADPH---hemoprotein reductase] + Oxygen <=> 5-O-Caffeoylshikimic acid + [Oxidized NADPH---hemoprotein reductase] + H2O (R06582, EC 1.14.14.96). Catalysed by 5-O-(4-coumaroyl)-D-quinate 3'-monooxygenase: 118033187, 118033188, 118052995.
5-O-Caffeoylshikimic acid => Caffeoyl-CoA. 5-O-Caffeoylshikimic acid + CoA <=> Caffeoyl-CoA + Shikimate (R07433, EC 2.3.1.133). Catalysed by shikimate O-hydroxycinnamoyltransferase: 118030233, 118033504, 118034014, 118034341, 118034374, 118034380, 118043146, 118046175, 118046176, 118047552, 118047645, 118047646, 118047648, 118048835, 118048836, 118048923, 118053131, 118053604, 118054672, 118058446, 118060260, 118060261, 118060262, 118060268.
Caffeoyl-CoA => Feruloyl-CoA. S-Adenosyl-L-methionine + Caffeoyl-CoA <=> S-Adenosyl-L-homocysteine + Feruloyl-CoA (R01942, EC 2.1.1.104). Catalysed by caffeoyl-CoA O-methyltransferase: 118046454, 118054196, 118054411, 118055414, 118059202.
Feruloyl-CoA => Homoeriodictyol chalcone. Feruloyl-CoA + 3 Malonyl-CoA <=> Homoeriodictyol chalcone + 4 CoA + 3 CO2 (R07989, EC 2.3.1.74). Catalysed by chalcone synthase: 118029373, 118041789, 118054210, 118054544, 118054545, 118054546, 118061441, 118061446.
Caffeoyl-CoA => Eriodictyol chalcone. Caffeoyl-CoA + 3 Malonyl-CoA <=> Eriodictyol chalcone + 4 CoA + 3 CO2 (R07988, EC 2.3.1.74). Catalysed by chalcone synthase: 118029373, 118041789, 118054210, 118054544, 118054545, 118054546, 118061441, 118061446.
p-Coumaroyl-CoA => p-Coumaroyl quinic acid. p-Coumaroyl-CoA + Quinate <=> CoA + p-Coumaroyl quinic acid (R07432, EC 2.3.1.133). Catalysed by shikimate O-hydroxycinnamoyltransferase: 118030233, 118033504, 118034014, 118034341, 118034374, 118034380, 118043146, 118046175, 118046176, 118047552, 118047645, 118047646, 118047648, 118048835, 118048836, 118048923, 118053131, 118053604, 118054672, 118058446, 118060260, 118060261, 118060262, 118060268.
p-Coumaroyl quinic acid => Chlorogenate. p-Coumaroyl quinic acid + [Reduced NADPH---hemoprotein reductase] + Oxygen <=> Chlorogenate + [Oxidized NADPH---hemoprotein reductase] + H2O (R04342, EC 1.14.14.96). Catalysed by 5-O-(4-coumaroyl)-D-quinate 3'-monooxygenase: 118033187, 118033188, 118052995.
Chlorogenate => Caffeoyl-CoA. Caffeoyl-CoA + Quinate <=> CoA + Chlorogenate (R01945, EC 2.3.1.133). Catalysed by shikimate O-hydroxycinnamoyltransferase: 118030233, 118033504, 118034014, 118034341, 118034374, 118034380, 118043146, 118046175, 118046176, 118047552, 118047645, 118047646, 118047648, 118048835, 118048836, 118048923, 118053131, 118053604, 118054672, 118058446, 118060260, 118060261, 118060262, 118060268.
Dihydro-4-coumaroyl-CoA => Phloretin. Dihydro-4-coumaroyl-CoA + 3 Malonyl-CoA <=> Phloretin + 4 CoA + 3 CO2 (R12117, EC 2.3.1.74). Catalysed by chalcone synthase: 118029373, 118041789, 118054210, 118054544, 118054545, 118054546, 118061441, 118061446.
Phloretin => Phlorizin. UDP-glucose + Phloretin <=> UDP + Phlorizin (R12088, EC 2.4.1.357). Catalysed by phlorizin synthase: 118051946.
Butein <=> Butin (R07995, EC 5.5.1.6). Catalysed by chalcone isomerase: 118028916, 118034701, 118059901.
Butin => Fustin. Butin + 2-Oxoglutarate + Oxygen <=> Fustin + Succinate + CO2 (R07997, EC 1.14.11.9). Catalysed by naringenin 3-dioxygenase: 118029845, 118029846, 118053245.
Fustin => Fisetinidol-4beta-ol. Fisetinidol-4beta-ol + NADP+ <=> Fustin + NADPH + H+ (R07999, EC 1.1.1.219). Catalysed by bifunctional dihydroflavonol 4-reductase/flavanone 4-reductase: 118052800, 118062127.
Liquiritigenin => Garbanzol. Liquiritigenin + 2-Oxoglutarate + Oxygen <=> Garbanzol + Succinate + CO2 (R07996, EC 1.14.11.9). Catalysed by naringenin 3-dioxygenase: 118029845, 118029846, 118053245.
Garbanzol => 5-Deoxyleucopelargonidin. 5-Deoxyleucopelargonidin + NADP+ <=> Garbanzol + NADPH + H+ (R07998, EC 1.1.1.219). Catalysed by bifunctional dihydroflavonol 4-reductase/flavanone 4-reductase: 118052800, 118062127.
Garbanzol => Fustin. Garbanzol + [Reduced NADPH---hemoprotein reductase] + Oxygen <=> Fustin + [Oxidized NADPH---hemoprotein reductase] + H2O (R08032, EC 1.14.14.82). Catalysed by flavonoid 3'-monooxygenase: 118047241.
Liquiritigenin => Butin. Liquiritigenin + [Reduced NADPH---hemoprotein reductase] + Oxygen <=> Butin + [Oxidized NADPH---hemoprotein reductase] + H2O (R08002, EC 1.14.14.82). Catalysed by flavonoid 3'-monooxygenase: 118047241.
Liquiritigenin => 7,4'-Dihydroxyflavone. Liquiritigenin + [Reduced NADPH---hemoprotein reductase] + Oxygen <=> 7,4'-Dihydroxyflavone + [Oxidized NADPH---hemoprotein reductase] + 2 H2O (R12277, EC 1.14.19.76). Catalysed by flavone synthase II: 118053247.
Cinnamoyl-CoA => Pinocembrin chalcone. Cinnamoyl-CoA + 3 Malonyl-CoA <=> Pinocembrin chalcone + 4 CoA + 3 CO2 (R07987, EC 2.3.1.74). Catalysed by chalcone synthase: 118029373, 118041789, 118054210, 118054544, 118054545, 118054546, 118061441, 118061446.
Pinocembrin chalcone <=> Pinocembrin (R07990, EC 5.5.1.6). Catalysed by chalcone isomerase: 118028916, 118034701, 118059901.
Pinocembrin => Pinobanksin. Pinocembrin + 2-Oxoglutarate + Oxygen <=> Pinobanksin + Succinate + CO2 (R07993, EC 1.14.11.9). Catalysed by naringenin 3-dioxygenase: 118029845, 118029846, 118053245.
Pinobanksin => Galangin. Pinobanksin + 2-Oxoglutarate + Oxygen <=> Galangin + Succinate + CO2 + H2O (R08082, EC 1.14.20.6). Catalysed by flavonol synthase: 118041763, 118050782, 118050795, 118051939, 118058366.
Cinnamoyl-CoA => p-Coumaroyl-CoA. Cinnamoyl-CoA + [Reduced NADPH---hemoprotein reductase] + Oxygen <=> p-Coumaroyl-CoA + [Oxidized NADPH---hemoprotein reductase] + H2O (R08815, EC 1.14.14.91). Catalysed by trans-cinnamate 4-monooxygenase: 118042637, 118044218, 118054034.

Modules complete in this genome
Flavanone biosynthesis, phenylalanine => naringenin (M00137)
Flavonoid biosynthesis, naringenin => pelargonidin (M00138)
